# Cellular respiration

Organism: Zea mays
Source: MapMan bin assignment (MapMan store resource 537)

Cellular respiration > glycolysis (43):
- LOC100037774 (uncharacterized LOC100037774)
- LOC100191237 (putative glyoxalase family protein)
- LOC100191851 (uncharacterized LOC100191851)
- LOC100192478 (uncharacterized LOC100192478)
- LOC100193340 (uncharacterized LOC100193340)
- LOC100193826 (uncharacterized LOC100193826)
- LOC100194114 (uncharacterized LOC100194114)
- LOC100216606 (uncharacterized LOC100216606)
- LOC100272481 (triosephosphate isomerase, cytosolic)
- LOC100272913 (fructose-bisphosphate aldolase cytoplasmic isozyme)
- LOC100273186 (uncharacterized LOC100273186)
- LOC100274515 (uncharacterized LOC100274515)
- LOC100274579 (Phosphoglycerate kinase)
- LOC100275430 (uncharacterized LOC100275430)
- LOC100280403 (Phosphoglycerate mutase-like protein AT74H)
- LOC100280449 (Pyrophosphate--fructose 6-phosphate 1-phosphotransferase subunit alpha 2)
- LOC100280481 (lactoylglutathione lyase)
- LOC100280536 (YLS5)
- LOC100280823 (triosephosphate isomerase, cytosolic)
- LOC100281139 (lactoylglutathione lyase)
- LOC100281464 (6-phosphofructokinase)
- LOC100281585 (6-phosphofructokinase 2)
- LOC100281688 (6-phosphofructokinase 2)
- LOC100282190 (uncharacterized LOC100282190)
- LOC100283452 (pyruvate kinase, cytosolic isozyme)
- LOC100283899 (pyruvate kinase, cytosolic isozyme)
- LOC100284373 (glycerolphosphate mutase)
- LOC100285548 (6-phosphofructokinase)
- LOC100382182 (ppi-phosphofructokinase)
- LOC100502326 (enolase)
- LOC101027252 (pyrophosphate--fructose 6-phosphate 1-phosphotransferase subunit alpha)
- LOC103626912 (probable lactoylglutathione lyase, chloroplastic)
- LOC103629493 (ATP-dependent 6-phosphofructokinase 7)
- LOC103630144 (ATP-dependent 6-phosphofructokinase 6)
- LOC103630633 (ATP-dependent 6-phosphofructokinase 6)
- LOC103632535 (pyrophosphate--fructose 6-phosphate 1-phosphotransferase subunit alpha)
- LOC542115 (glyoxylase 1)
- LOC542177 (PK protein)
- LOC542261 (aldolase 1)
- LOC542333 (cytosolic glyceroldehyde-3-phosphate dehydrogenase GAPC3)
- LOC542367 (GADPH (AA 1-337))
- LOC542583 (glyceraldehyde-3-phosphate deHaseN1)
- LOC542718 (cytosolic glyceroldehyde-3-phosphate dehydrogenase GAPC2)

Cellular respiration > pyruvate oxidation (19):
LOC100193944, LOC100272256, LOC100283889, LOC100284493, LOC100501719, LOC103638995, LOC103639458, LOC103644210, LOC103648141, LOC103650140, LOC541677, LOC541705, LOC541781, LOC542483, LOC542603, LOC542607, LOC732791, Zm00001d047484, Zm00001d053069

Cellular respiration > tricarboxylic acid cycle (58):
LOC100191841, LOC100191942, LOC100194208, LOC100194338, LOC100216599, LOC100216609, LOC100216648, LOC100272900, LOC100272953, LOC100274026, LOC100274264, LOC100274754, LOC100275994, LOC100276029, LOC100277027, LOC100279385, LOC100279573, LOC100279871, LOC100279930, LOC100280203, LOC100280324, LOC100280345, LOC100280624, LOC100281040, LOC100281355,
LOC100283329, LOC100283351, LOC100283574, LOC100284269, LOC100284286, LOC100284826, LOC100304277, LOC100304315, LOC100383412, LOC100383579, LOC100383847, LOC100500978, LOC100501513, LOC100501719, LOC103630133, LOC103632730, LOC103634625, LOC103636824, LOC103638063, LOC103639200, LOC103646899, LOC103647708, LOC103648030, LOC103650140, LOC103652742,
LOC103653238, LOC103654411, LOC109944584, LOC542698, Zm00001d019992, Zm00001d032214, Zm00001d037006, Zm00001d049649

Cellular respiration > oxidative phosphorylation (247):
LOC100282853, LOC100280772, LOC100278121, LOC100192845, LOC100277708, LOC100282243, q6r9g1, LOC100303970, LOC103637614, LOC103641650, LOC100285999, Zm00001d052040, Zm00001d008918, LOC100276950, grmzm5g862955, LOC103651601, LOC100283793, Zm00001d024794, q6r987, Zm00001d022438, LOC103643821, LOC100285875, Zm00001d000444, LOC103632677, LOC103631682,
LOC542267, LOC100127013, LOC103638906, LOC100384742, LOC103629626, LOC100285185, LOC103651038, grmzm5g897755, LOC100275334, LOC100284188, LOC100284586, LOC100285174, LOC100282837, Zm00001d052436, Zm00001d012742, LOC100191627, LOC103632251, grmzm5g884707, q6r979, LOC103649017, Zm00001d024575, LOC100277567, q6r9e9, grmzm5g876913, LOC100278693,
LOC100278643, LOC103645912, LOC103637583, LOC100383846, LOC107548104, Zm00001d046669, LOC100280144, Zm00001d031583, LOC100274172, LOC100273814, LOC100382702, LOC542676, q6r9l0, LOC100272681, Zm00001d035942, grmzm5g898647, LOC103651342, LOC100282030, LOC100501351, LOC100282224, LOC103643025, LOC100279289, LOC100193624, grmzm5g867512, LOC100276847,
q6r9c7, LOC100194239, Zm00001d041144, LOC100193873, grmzm5g804358, Zm00001d002224, LOC100277932, LOC100192468, LOC542748, LOC100283396, LOC100282690, grmzm5g851708, LOC542550, LOC100282004, q6r9g5, LOC109945937, LOC100272303, LOC100276139, LOC100282489, LOC100283198, q6r985, LOC100283792, Zm00001d028738, LOC103634509, LOC100381415,
LOC100272443, LOC103636591, LOC100194124, LOC100273795, LOC542073, LOC100285915, LOC100284414, LOC100273493, Zm00001d005712, LOC103651964, LOC103630468, grmzm5g884538, LOC100191148, LOC100274770, LOC100285005, LOC103630827, LOC103632603, LOC542589, LOC100280883, LOC100381830, LOC100275447, LOC100384355, Zm00001d050618, LOC100216756, LOC100282465,
LOC100282384, LOC100192676, LOC100382694, LOC100191453, LOC101027259, q6r9j5, LOC100285721, LOC100383274, LOC100501943, grmzm5g816772, LOC100382844, grmzm5g856027, LOC100273691, LOC111365147, LOC103636535, Zm00001d040332, LOC100502427, q6r9j9, LOC100280280, LOC100285442, LOC100276151, LOC100384208, LOC100217184, LOC100283802, LOC100282522,
LOC109945335, Zm00001d022024, q7hrm0, LOC100382870, LOC100276173, LOC103655587, LOC100192083, LOC100281353, q6r9l4, LOC100217299, Zm00001d025054, LOC103639106, LOC103629366, LOC100273643, LOC100193376, LOC103630719, LOC103642079, q6r9h4, LOC100284247, LOC100282683, grmzm5g839924, q6r9a2, q6r9l3, Zm00001d023940, LOC100284990,
Zm00001d007564, LOC100283266, LOC100273332, LOC100193844, LOC103635966, LOC100274336, LOC100283003, LOC100283237, LOC100280404, grmzm5g884912, Zm00001d034688, LOC100274412, LOC103634649, LOC100275660, LOC100280596, grmzm5g889905, q6r9n1, LOC100192808, q6r9d5, Zm00001d002204, LOC100275901, LOC100277290, LOC109942203, LOC100282414, LOC100275557,
q71qt0, LOC103649621, LOC100284678, LOC103634279, Zm00001d004576, LOC100276769, LOC103650219, LOC100281627, LOC100283425, LOC100383068, LOC100281028, LOC100192499, LOC100384526, LOC100382609, LOC109942738, Zm00001d014922, Zm00001d053278, Zm00001d009524, LOC100194151, LOC100273176, LOC103642711, grmzm5g834128, Zm00001d018402, Zm00001d009195, LOC100283246,
Zm00001d016818, q6r9f4, LOC103642229, LOC100274725, LOC100383938, q6r977, q6r9h6, LOC100285706, LOC100274836, Zm00001d020510, LOC100276162, LOC100279865, LOC100281167, Zm00001d053339, LOC109939200, LOC100275017, LOC100276678, LOC100381333, LOC542074, q6r982, LOC100191520, LOC100276291

Identifier: 2
Child terms with annotated genes: Cellular respiration > glycolysis (43); Cellular respiration > pyruvate oxidation (19); Cellular respiration > tricarboxylic acid cycle (58); Cellular respiration > oxidative phosphorylation (247)
